A KEGG organism pathway
Organism: Bifidobacterium coryneforme (Prokaryotes > Bacteria > Actinomycetota > Bifidobacterium)
The steps and any description are KEGG's general ones. This genome's genes are matched to them by orthology.

[Genes]
BCOR_1239: SecE Protein translocase subunit [K03073]
BCOR_0695: preprotein translocase subunit SecG [K03075]
BCOR_1154: protein translocase subunit SecY [K03076]
BCOR_0677: Protein translocase subunit YajC [K03210]
BCOR_0034: Inner membrane protein (Preprotein translocase subunit YidC) [K03217]
BCOR_0539: SecA Protein translocase subunit [K03070; EC 7.4.2.8]
BCOR_1351: Cell division protein ftsY [K03110]
BCOR_0276: signal recognition particle subunit FFH/SRP54 [K03106; EC 3.6.5.4]

This pathway is Bacterial secretion system - Bifidobacterium coryneforme.
KEGG pathway bcor03070
Class: Environmental Information Processing > Membrane transport
